Coenzyme metabolism > iron-sulfur cluster assembly machinery > mitochondrial ISC system > export machinery > transport protein (ATM)
Digitaria exilis, MapMan bin assignment (PLAZA 5.0)

Identifier: 7.11.2.3.1
Parent bin: Coenzyme metabolism > iron-sulfur cluster assembly machinery > mitochondrial ISC system > export machinery

Genes assigned to this bin (1):
- Dexi9A01G0036840
